# Nucleotide metabolism > pyrimidines > salvage pathway

Organism: Lupinus albus
Source: MapMan bin assignment (PLAZA 5.0)

Nucleotide metabolism > pyrimidines > salvage pathway > uridine/cytidine kinase (UCK) (6):
- Lalb_Chr02g0157741
- Lalb_Chr04g0247711
- Lalb_Chr15g0082401
- Lalb_Chr21g0317511
- Lalb_Chr21g0317741
- Lalb_Chr24g0403351

Nucleotide metabolism > pyrimidines > salvage pathway > uracil phosphoribosyltransferase (UPP) (2):
- Lalb_Chr22g0358651
- Lalb_Chr24g0401021

Identifier: 6.2.2
Parent bin: Nucleotide metabolism > pyrimidines
Child terms with annotated genes: Nucleotide metabolism > pyrimidines > salvage pathway > uridine/cytidine kinase (UCK) (6); Nucleotide metabolism > pyrimidines > salvage pathway > uracil phosphoribosyltransferase (UPP) (2)
